Organism: Erythrobacter dokdonensis DSW-74. Proteins placed by automatic annotation (unreviewed entries).

Member: tRNA (guanine(46)-N(7))-methyltransferase (EC 2.1.1.33). Genes: trmB (I603_2808, A0A1A7BEU9)
  guanosine(46) in tRNA + S-adenosyl-L-methionine = N(7)-methylguanosine(46) in tRNA + S-adenosyl-L-homocysteine [RHEA:42708]

Pathway: N(7)-methylguanine-tRNA biosynthesis (trna modification) in Erythrobacter dokdonensis DSW-74.
